Clusters of the STRING functional association network
Organism: Moritella viscosa
Each line gives the genes, then the name.

MVIS_0442, MVIS_3555, ftsX, ftsE, MVIS_4273 -> Peptidase M23, and ABC transporter, lipoprotein release, LolD-like
lgt, mviN, lspA, fkpB, priA -> Mixed, incl. Primosome, and Polysaccharide biosynthesis protein
radC, pmbA, tldD, MVIS_4226, MVIS_4227, cafA, MVIS_4229, mreD, mreC, mreB -> Mixed, incl. PmbA/TldA metallopeptidase domain 1, and Maf-like protein
radC, MVIS_4229, mreD, mreC, mreB -> Mixed, incl. Maf-like protein, and Cell morphogenesis
MVIS_2264, MVIS_2265, MVIS_2266, MVIS_2267, minC, minD, minE -> Mixed, incl. Regulation of cell cycle, and Transglycosylase SLT domain
fre, pyrE, pyrI, pyrB, purD, purH, purA, gpt, purN, purM, upp, MVIS_0734, guaB, guaA, carA, carB, purL, MVIS_0917, MVIS_1008, xpt, MVIS_1125, guaC, tmk-2, cpdB, udp, adk, gsk, purT, pyrD, MVIS_2162, add, MVIS_2216, purC, udk, cdd, pyrP, ppnP, tdk, pyrF, apt, add-2, folD, purF, pyrD-2, purB, MVIS_3399, pyrC, nutA, nutA-2, glyA, hpt, deoD, MVIS_3868, purE -> Ribonucleoside monophosphate metabolic process, and Pyrimidine metabolism
fre, pyrE, pyrI, pyrB, purD, purH, purA, gpt, purN, purM, MVIS_0734, guaB, guaA, carA, carB, purL, MVIS_0917, xpt, MVIS_1125, guaC, adk, purT, pyrD, MVIS_2162, purC, pyrP, pyrF, folD, purF, pyrD-2, purB, pyrC, glyA, hpt, purE -> Ribonucleoside monophosphate metabolic process, and Permease family
purD, purH, purA, gpt, purN, purM, guaB, guaA, purL, MVIS_0917, xpt, guaC, adk, purT, MVIS_2162, purC, folD, purF, purB, glyA, hpt, purE -> Purine biosynthesis, and Purine nucleotide salvage
purA, gpt, guaB, guaA, MVIS_0917, xpt, guaC, adk, MVIS_2162, purB, hpt -> Mixed, incl. Purine nucleotide salvage, and GMP biosynthesis
gpt, guaB, guaA, MVIS_0917, xpt, guaC -> XMP salvage, and GMP biosynthesis
purD, purN, purM, purL, purC, purF, purE -> De novo IMP biosynthetic process
